Galactose metabolism in Moraxella macacae 0408225

Class: Carbohydrate metabolism. Proteins placed by automatic annotation (unreviewed entries).

Member: UDP-glucose 4-epimerase (EC 5.1.3.2). Genes: MOMA_02800 (L2F8A0)
  UDP-alpha-D-glucose = UDP-alpha-D-galactose [RHEA:22168]
